# Cell wall organisation > lignin > monolignol biosynthesis > ferulate 5-hydroxylase (F5H)

Organism: Quercus lobata
Source: MapMan bin assignment (PLAZA 5.0)

Genes assigned to this bin (3):
- QL11p046055
- QL11p046036
- LOC115995236 (cytochrome P450 84A1-like)

Identifier: 21.6.1.6
Parent bin: Cell wall organisation > lignin > monolignol biosynthesis
